Organism: Bos taurus

Ligands in cell-cell communication lists:
- VTCN1: listed by ConnectomeDB2025; inferred from the human pair; PMID 12796776

Receptor: BTLA